Organism: Micromonospora taraxaci. Proteins placed by automatic annotation (unreviewed entries).

Sub-pathway: selenocysteinyl-tRNA(Sec) from L-seryl-tRNA(Sec) (bacterial route)
Step 1 of 1: L-seryl-tRNA(Sec) selenium transferase (EC 2.9.1.1). Genes: selA (FHU34_113461, A0A561W2N5)
  L-seryl-tRNA(Sec) + selenophosphate + H(+) = L-selenocysteinyl-tRNA(Sec) + phosphate [RHEA:22728]

Pathway: selenocysteinyl-tRNA(Sec) biosynthesis (aminoacyl-trna biosynthesis) in Micromonospora taraxaci.
